MapMan bin: RNA biosynthesis > RNA polymerase II-dependent transcription > transcription elongation > PAF1C transcription initiation and elongation complex > component ELF7/PAF1
Species: Glycine max
Database: MapMan bin assignment (PLAZA 5.0)
Identifier: 15.3.5.1.1
Parent bin: RNA biosynthesis > RNA polymerase II-dependent transcription > transcription elongation > PAF1C transcription initiation and elongation complex

Genes assigned to this bin (2):
- LOC100800148 (protein PAF1 homolog)
- LOC100797526 (protein PAF1 homolog)
